Adenosylcobalamin biosynthesis in Pseudoduganella lurida

Class: Cofactor biosynthesis. Proteins placed by automatic annotation (unreviewed entries).

Sub-pathway: cob(II)yrinate a,c-diamide from sirohydrochlorin (anaerobic route)
Step 10 of 10: cobyrinate a,c-diamide synthase (glutamine-hydrolyzing) (EC 6.3.5.11). Genes: cbiA (IP91_05141, A0A562QU40)
  cob(II)yrinate + 2 L-glutamine + 2 ATP + 2 H2O = cob(II)yrinate a,c diamide + 2 L-glutamate + 2 ADP + 2 phosphate + 2 H(+) [RHEA:26289]

Sub-pathway: adenosylcobalamin from cob(II)yrinate a,c-diamide
Step 2 of 7: corrinoid adenosyltransferase (EC 2.5.1.17). Genes: IP91_05140 (A0A562QUC1)
  2 cob(II)alamin + reduced [electron-transfer flavoprotein] + 2 ATP = 2 adenosylcob(III)alamin + 2 triphosphate + oxidized [electron-transfer flavoprotein] + 3 H(+) [RHEA:28671]
  2 cob(II)yrinate a,c diamide + reduced [electron-transfer flavoprotein] + 2 ATP = 2 adenosylcob(III)yrinate a,c-diamide + 2 triphosphate + oxidized [electron-transfer flavoprotein] + 3 H(+) [RHEA:11528]
Step 5 of 7: adenosylcobinamide-phosphate guanylyltransferase (EC 2.7.7.62); adenosylcobinamide kinase (EC 2.7.1.156). Genes: IP91_05142 (A0A562QU93)
  adenosylcob(III)inamide phosphate + GTP + H(+) = adenosylcob(III)inamide-GDP + diphosphate [RHEA:22712]
  adenosylcob(III)inamide + ATP = adenosylcob(III)inamide phosphate + ADP + H(+) [RHEA:15769]
  adenosylcob(III)inamide + GTP = adenosylcob(III)inamide phosphate + GDP + H(+) [RHEA:15765]
Step 7 of 7: adenosylcobinamide-GDP ribazoletransferase (EC 2.7.8.26). Genes: cobS (IP91_05134, A0A562QU80)
  alpha-ribazole + adenosylcob(III)inamide-GDP = adenosylcob(III)alamin + GMP + H(+) [RHEA:16049]
  alpha-ribazole 5'-phosphate + adenosylcob(III)inamide-GDP = adenosylcob(III)alamin 5'-phosphate + GMP + H(+) [RHEA:23560]

Not placed at a step:
Member: threonine-phosphate decarboxylase (EC 4.1.1.81). Genes: IP91_05144 (A0A562QU41)
  O-phospho-L-threonine + H(+) = (R)-1-aminopropan-2-yl phosphate + CO2 [RHEA:11492]
Other members. Genes: cobQ (IP91_05146, A0A562QUP3), cobD (IP91_05143, A0A562QVT4), cobD (IP91_02736, A0A562R8C5)
